Protein homeostasis > proteolysis > serine-type peptidase activities > S9-class plastidial glutamyl peptidase (CGEP)
Utricularia gibba, MapMan bin assignment (PLAZA 5.0)

Identifier: 19.4.2.10
Parent bin: Protein homeostasis > proteolysis > serine-type peptidase activities

Genes assigned to this bin (1):
- unitig_736.g22934
